Organism: Arabidopsis thaliana
Source: MapMan bin assignment (Mercator4 X4, Ensembl Plants 39)

Genes assigned to this bin (1):
- SRT2 (sirtuin 2)

MapMan bin: Chromatin organisation > histone modifications > histone deacetylation > SIR2 histone deacetylase
Identifier: 12.3.2.3
Parent bin: Chromatin organisation > histone modifications > histone deacetylation
